Viral life cycle - HIV-1 - Runella sp. SP2
KEGG pathway rup03250
Organism: Runella sp. SP2 (Prokaryotes > Bacteria > Bacteroidota > Runella)
The steps and any description are KEGG's general ones. This genome's genes are matched to them by orthology.
Class: Genetic Information Processing > Information processing in viruses

Genes
* DTQ70_20815: peptidylprolyl isomerase [K03767; EC 5.2.1.8]
* DTQ70_11395: peptidylprolyl isomerase [K03767; EC 5.2.1.8]
